# Protein biosynthesis > translation initiation > Pre-Initiation Complex (PIC) module > eIF1 PIC assembly factor activity > assembly factor (eIF1)

Organism: Ceratophyllum demersum
Source: MapMan bin assignment (PLAZA 5.0)

Genes assigned to this bin (4):
CDE01G0169 CDE05G0208 CDE05G2686 CDE12G0563

Identifier: 17.4.1.1.1
Parent bin: Protein biosynthesis > translation initiation > Pre-Initiation Complex (PIC) module > eIF1 PIC assembly factor activity
